A KEGG organism pathway
Organism: Lentisphaerota bacterium zth2 (Prokaryotes > Bacteria > Lentisphaerota > unclassified Lentisphaerota)
Projected from a reference pathway through KEGG orthologs, so not all of it need apply to this organism.
Only part of this genome's gene assignments is listed here.

## Reaction sequence 1 (genes listed for only part of it)
Step 1: L-Glutamate => L-Glutamyl 5-phosphate. ATP + L-Glutamate <=> ADP + L-Glutamyl 5-phosphate (R00239, EC 2.7.2.11). Catalysed by glutamate 5-kinase: proB (JYG24_01940).
Step 2: L-Glutamyl 5-phosphate => L-Glutamate 5-semialdehyde. Reaction R03313.
Step 3: L-Glutamate 5-semialdehyde <=> (S)-1-Pyrroline-5-carboxylate. L-Glutamate 5-semialdehyde <=> (S)-1-Pyrroline-5-carboxylate + H2O (R03314). Non-enzymatic.
Step 4: (S)-1-Pyrroline-5-carboxylate <=> L-Proline. L-Proline + NADP+ <=> (S)-1-Pyrroline-5-carboxylate + NADPH + H+ (R01251, EC 1.5.1.2). Catalysed by pyrroline-5-carboxylate reductase: proC (JYG24_02990).

## Further reactions
- S-Adenosylmethioninamine + Putrescine => Spermidine. S-Adenosylmethioninamine + Putrescine <=> 5'-Methylthioadenosine + Spermidine (R01920, EC 2.5.1.16). Catalysed by spermidine synthase: speE (JYG24_09790).
- N4-Acetylaminobutanal => 4-Acetamidobutanoate. N4-Acetylaminobutanal + NAD+ + H2O <=> 4-Acetamidobutanoate + NADH + H+ (R05050, EC 1.2.1.3). Catalysed by aldehyde dehydrogenase (NAD+): JYG24_09740.
- (S)-1-Pyrroline-5-carboxylate <=> L-Proline. L-Proline + NAD+ <=> (S)-1-Pyrroline-5-carboxylate + NADH + H+ (R01248, EC 1.5.1.2). Catalysed by pyrroline-5-carboxylate reductase: proC.
- 4-Aminobutyraldehyde => 4-Aminobutanoate. 4-Aminobutyraldehyde + NADP+ + H2O <=> 4-Aminobutanoate + NADPH + H+ (R01986, EC 1.2.1.3). Catalysed by aldehyde dehydrogenase (NAD+): JYG24_09740.
- 4-Aminobutyraldehyde => 4-Aminobutanoate. 4-Aminobutyraldehyde + NAD+ + H2O <=> 4-Aminobutanoate + NADH + H+ (R02549, EC 1.2.1.3). Catalysed by aldehyde dehydrogenase (NAD+): JYG24_09740.
- L-1-Pyrroline-3-hydroxy-5-carboxylate => Hydroxyproline. Hydroxyproline + NAD+ <=> L-1-Pyrroline-3-hydroxy-5-carboxylate + NADH + H+ (R03291, EC 1.5.1.2). Catalysed by pyrroline-5-carboxylate reductase: proC.
- L-1-Pyrroline-3-hydroxy-5-carboxylate => Hydroxyproline. Hydroxyproline + NADP+ <=> L-1-Pyrroline-3-hydroxy-5-carboxylate + NADPH + H+ (R03293, EC 1.5.1.2). Catalysed by pyrroline-5-carboxylate reductase: proC.

This pathway is Arginine and proline metabolism - Lentisphaerota bacterium zth2.
KEGG pathway lbv00330
Class: Metabolism > Amino acid metabolism

## Modules complete in this genome
- Proline biosynthesis, glutamate => proline (M00015)
